EMBL GEMs Acidovorax delafieldii CCH4 A2: Transport, Outer Membrane Porin
Organism: Acidovorax delafieldii CCH4 A2
75 reactions and 2 genes.
The model file names no subsystems; reactions are grouped by the subsystem or pathway that their identifiers have in BiGG, VMH, KEGG or MetaCyc, so a group may be only a fragment of its pathway.

reaction | equation | compartment | EC | gene rule | PMID
ACtex: Acetate transport via diffusion (extracellular to periplasm) | Acetate [extracellular space] <-> Acetate [periplasm] | several | - | WP_099046536.1 | -
ADEtex: Adenine transport via diffusion (extracellular to periplasm) | Adenine [extracellular space] <-> Adenine [periplasm] | several | - | - | -
AKGtex: Alpha-ketoglutarate transport via diffusion (extracellular to periplasm) | 2-Oxoglutarate [extracellular space] <-> 2-Oxoglutarate [periplasm] | several | - | - | -
ALAALAtex: D-alanyl-D-alanine (DalaDala) transport via diffusion (extracellular to periplasm) | D-Alanyl-D-alanine [extracellular space] <-> D-Alanyl-D-alanine [periplasm] | several | - | - | -
ANHGMtex: GlcNAc-anhMurNAc transport via diffusion (extracellular to periplasm) | N-Acetyl-D-glucosamine(anhydrous)N-Acetylmuramic acid [extracellular space] <-> N-Acetyl-D-glucosamine(anhydrous)N-Acetylmuramic acid [periplasm] | several | - | - | -
ASO3tex: Arsenite transport via diffusion (extracellular to periplasm) | Arsenite [extracellular space] <-> Arsenite [periplasm] | several | - | - | -
ASPtex: L-aspartate transport via diffusion (extracellular to periplasm) | L-Aspartate [extracellular space] <-> L-Aspartate [periplasm] | several | - | - | -
BUTSO3tex: Butanesulfonate transport via diffusion (extracellular to periplasm) | Butanesulfonate [extracellular space] <-> Butanesulfonate [periplasm] | several | - | WP_099046536.1 | -
BUTtex: Butyrate transport via diffusion (extracellular to periplasm) | Butyrate (n-C4:0) [extracellular space] <-> Butyrate (n-C4:0) [periplasm] | several | - | WP_099046536.1 | -
CA2tex: Calcium (Ca+2) transport via diffusion (extracellular to periplasm) | Calcium [extracellular space] <-> Calcium [periplasm] | several | 3.6.3.8 | WP_099046536.1 | -
CD2tex: Cadmium (Cd+2) transport via diffusion (extracellular to periplasm) | Cadmium [extracellular space] <-> Cadmium [periplasm] | several | - | WP_099046536.1 | -
CLtex: Chloride (Cl-1) transport via diffusion (extracellular to periplasm) | Chloride [extracellular space] <-> Chloride [periplasm] | several | - | WP_099046536.1 | -
CO2tex: CO2 transport via diffusion (extracellular to periplasm) | CO2 [extracellular space] <-> CO2 [periplasm] | several | - | WP_099046536.1 | -
COBALT2tex: Cobalt (Co+2) transport via diffusion (extracellular to periplasm) | Co2+ [extracellular space] <-> Co2+ [periplasm] | several | - | WP_099046536.1 | -
CU2tex: Copper (Cu+2) transport via diffusion (extracellular to periplasm) | Cu2+ [extracellular space] <-> Cu2+ [periplasm] | several | - | WP_099046536.1 | -
CUtex: Copper (Cu+1) transport via diffusion (extracellular to periplasm) | Cu+ [extracellular space] <-> Cu+ [periplasm] | several | - | WP_099046536.1 | -
DARBtex: D-arabinose transport via diffusion (extracellular to periplasm) | D Arabinose [extracellular space] <-> D Arabinose [periplasm] | several | - | WP_099046538.1 | -
DCAtex: Decanoate transport via diffusion (extracellular to periplasm) | Decanoate (n-C10:0) [extracellular space] <-> Decanoate (n-C10:0) [periplasm] | several | - | - | -
ETHSO3tex: Ethanesulfonate transport via diffusion (extracellular to periplasm) | Ethanesulfonate [extracellular space] <-> Ethanesulfonate [periplasm] | several | - | WP_099046536.1 | -
ETOHtex: Ethanol transport via diffusion (extracellular to periplasm) | Ethanol [extracellular space] <-> Ethanol [periplasm] | several | - | WP_099046536.1 | -
FE2tex: Iron (II) transport via diffusion (extracellular to periplasm) | Fe2+ [extracellular space] <-> Fe2+ [periplasm] | several | - | WP_099046536.1 | -
FE3tex: Iron (III) transport via diffusion (extracellular to periplasm) | Fe3+ [extracellular space] <-> Fe3+ [periplasm] | several | - | WP_099046536.1 | -
FORtex: Formate transport via diffusion (extracellular to periplasm) | Formate [extracellular space] <-> Formate [periplasm] | several | - | WP_099046536.1 | -
FUMtex: Fumarate transport via diffusion (extracellular to periplasm) | Fumarate [extracellular space] <-> Fumarate [periplasm] | several | - | - | -
G3PEtex: Glycero-3-phosphoethanolamine transport via diffusion (extracellular to periplasm) | Sn-Glycero-3-phosphoethanolamine [extracellular space] <-> Sn-Glycero-3-phosphoethanolamine [periplasm] | several | - | - | -
GALBDtex: Beta D-galactose transport via diffusion (extracellular to periplasm) | Beta D-Galactose [extracellular space] <-> Beta D-Galactose [periplasm] | several | - | - | -
GALtex: D-galactose transport via diffusion (extracellular to periplasm) | D-Galactose [extracellular space] <-> D-Galactose [periplasm] | several | - | - | -
GALURtex: D-galacturonate transport via diffusion (extracellular to periplasm) | D-Galacturonate [extracellular space] <-> D-Galacturonate [periplasm] | several | - | WP_099046536.1 | -
GLCNtex: D-gluconate transport via diffusion (extracellular to periplasm) | D-Gluconate [extracellular space] <-> D-Gluconate [periplasm] | several | - | - | -
GLCURtex: D-glucuronat transport via diffusion (extracellular to periplasm) | D-Glucuronate [extracellular space] <-> D-Glucuronate [periplasm] | several | - | WP_099046536.1 | -
GLUtex: L-glutamate transport via diffusion (extracellular to periplasm) | L-Glutamate [extracellular space] <-> L-Glutamate [periplasm] | several | - | - | -
GLYCtex: Glycerol transport via diffusion (extracellular to periplasm) | Glycerol [extracellular space] <-> Glycerol [periplasm] | several | - | WP_099046536.1 | -
H2Otex: H2O transport via diffusion (extracellular to periplasm) | H2O [extracellular space] <-> H2O [periplasm] | several | - | WP_099046536.1 (can also be spontaneous) | -
H2Stex: H2s transport via diffusion (extracellular to periplasm) | Hydrogen sulfide [extracellular space] <-> Hydrogen sulfide [periplasm] | several | - | - | -
H2tex: Hydrogen transport via diffusion (extracellular to periplasm) | H2 [extracellular space] <-> H2 [periplasm] | several | - | WP_099046536.1 | -
Htex: Proton transport via diffusion (extracellular to periplasm) | H+ [extracellular space] <-> H+ [periplasm] | several | - | WP_099046536.1 | -
HYXNtex: Hypoxanthine transport via diffusion (extracellular to periplasm) | Hypoxanthine [extracellular space] <-> Hypoxanthine [periplasm] | several | - | WP_099046536.1 | -
ILEtex: L-isoleucine transport via diffusion (extracellular to periplasm) | L-Isoleucine [extracellular space] <-> L-Isoleucine [periplasm] | several | - | WP_099046536.1 | -
ISETACtex: Isethionate transport via diffusion (extracellular to periplasm) | Isethionic acid [extracellular space] <-> Isethionic acid [periplasm] | several | - | WP_099046536.1 | -
Ktex: Potassium transport via diffusion (extracellular to periplasm) | Potassium [extracellular space] <-> Potassium [periplasm] | several | - | WP_099046536.1 | -
LALADGLUtex: L-alanyl-D-glutamate transport via diffusion (extracellular to periplasm) | L-alanine-D-glutamate [extracellular space] <-> L-alanine-D-glutamate [periplasm] | several | - | - | -
LALALGLUtex: L-alanyl-L-glutamate transport via diffusion (extracellular to periplasm) | L-alanine-L-glutamate [extracellular space] <-> L-alanine-L-glutamate [periplasm] | several | - | - | -
LCTStex: Lactose transport via diffusion (extracellular to periplasm) | Lactose [extracellular space] <-> Lactose [periplasm] | several | - | - | -
LEUtex: L-leucine transport via diffusion (extracellular to periplasm) | L-Leucine [extracellular space] <-> L-Leucine [periplasm] | several | - | WP_099046536.1 | -
MALDtex: D-Malate transport via diffusion (extracellular to periplasm) | D-Malate [extracellular space] <-> D-Malate [periplasm] | several | - | - | -
MELIBtex: Melibiose transport via diffusion (extracellular to periplasm) | Melibiose [extracellular space] <-> Melibiose [periplasm] | several | - | - | -
MEOHtex: Methanol transport via diffusion (extracellular to periplasm) | Methanol [extracellular space] <-> Methanol [periplasm] | several | - | WP_099046536.1 | -
MG2tex: Magnesium (Mg+2) transport via diffusion (extracellular to periplasm) | Magnesium [extracellular space] <-> Magnesium [periplasm] | several | - | WP_099046536.1 | -
MNtex: Manganese (Mn+2) transport via diffusion (extracellular to periplasm) | Mn2+ [extracellular space] <-> Mn2+ [periplasm] | several | - | WP_099046536.1 | -
MOBDtex: Molybdate transport via diffusion (extracellular to periplasm) | Molybdate [extracellular space] <-> Molybdate [periplasm] | several | - | WP_099046536.1 | -
MSO3tex: Methanesulfonate transport via diffusion (extracellular to periplasm) | Methanesulfonate [extracellular space] <-> Methanesulfonate [periplasm] | several | - | WP_099046536.1 | -
NAtex: Sodium transport via diffusion (extracellular to periplasm) | Sodium [extracellular space] <-> Sodium [periplasm] | several | - | WP_099046536.1 | -
NH4tex: Ammonia transport via diffusion (extracellular to periplasm) | Ammonium [extracellular space] <-> Ammonium [periplasm] | several | - | WP_099046536.1 (can also be spontaneous) | -
NI2tex: Nickel transport via diffusion (extracellular to periplasm) | Nickel [extracellular space] <-> Nickel [periplasm] | several | - | WP_099046536.1 | -
NO2tex: Nitrite transport via diffusion (extracellular to periplasm) | Nitrite [extracellular space] <-> Nitrite [periplasm] | several | - | WP_099046536.1 | -
NO3tex: Nitrate transport via diffusion (extracellular to periplasm) | Nitrate [extracellular space] <-> Nitrate [periplasm] | several | - | WP_099046536.1 | -
OAAtex: Oxaloacetate transport via diffusion extracellular to periplasm | Oxaloacetate [extracellular space] <-> Oxaloacetate [periplasm] | several | 5.3.2.2 | - | -
OCTAtex: Octanoate transport via diffusion (extracellular to periplasm) | Octanoate (n-C8:0) [extracellular space] <-> Octanoate (n-C8:0) [periplasm] | several | - | - | -
OROTtex: Orotate transport via diffusion (extracellular to periplasm) | Orotate [extracellular space] <-> Orotate [periplasm] | several | - | - | -
PACALDtex: Phenethylacetaldehyde transport via diffusion (extracellular to periplasm) | Phenylacetaldehyde [extracellular space] <-> Phenylacetaldehyde [periplasm] | several | - | - | -
PItex: Phosphate transport via diffusion (extracellular to periplasm) | Phosphate [extracellular space] <-> Phosphate [periplasm] | several | - | WP_099046536.1 | -
PPAtex: Propionate transport via diffusion | Propionate (n-C3:0) [extracellular space] <-> Propionate (n-C3:0) [periplasm] | several | - | WP_099046536.1 | -
PROGLYtex: L-Prolinylglycine transport via diffusion (extracellular to periplasm) | L-Prolinylglycine [extracellular space] <-> L-Prolinylglycine [periplasm] | several | - | - | -
PROtex: L-proline transport via diffusion (extracellular to periplasm) | L-Proline [extracellular space] <-> L-Proline [periplasm] | several | - | - | -
PTRCtex: Putrescine transport via diffusion (extracellular to periplasm) | Putrescine [extracellular space] <-> Putrescine [periplasm] | several | - | - | -
PYRtex: Pyruvate transport via diffusion (extracellular to periplasm) | Pyruvate [extracellular space] <-> Pyruvate [periplasm] | several | - | WP_099046536.1 | -
SO3tex: Sulfite transport via diffusion (extracellular to periplasm) | Sulfite [extracellular space] <-> Sulfite [periplasm] | several | - | WP_099046536.1 | -
SO4tex: Sulfate transport via diffusion (extracellular to periplasm) | Sulfate [extracellular space] <-> Sulfate [periplasm] | several | - | WP_099046536.1 | -
SUCCtex: Succinate transport via diffusion (extracellular to periplasm) | Succinate [extracellular space] <-> Succinate [periplasm] | several | - | - | -
SULFACtex: Sulfoaceate transport via diffusion (extracellular to periplasm) | Sulfoacetate [extracellular space] <-> Sulfoacetate [periplasm] | several | - | WP_099046536.1 | -
TAURtex: Taurine transport via diffusion (extracellular to periplasm) | Taurine [extracellular space] <-> Taurine [periplasm] | several | - | WP_099046536.1 | -
TSULtex: Thiosulfate transport via diffusion (extracellular to periplasm) | Thiosulfate [extracellular space] <-> Thiosulfate [periplasm] | several | - | WP_099046536.1 | -
VALtex: L-valine transport via diffusion (extracellular to periplasm) | L-Valine [extracellular space] <-> L-Valine [periplasm] | several | - | WP_099046536.1 | -
XANtex: Xanthine transport via diffusion (extracellular to periplasm) | Xanthine [extracellular space] <-> Xanthine [periplasm] | several | - | - | -
Zn2tex: Zinc (Zn+2) transport via diffusion (extracellular to periplasm) | Zinc [extracellular space] <-> Zinc [periplasm] | several | - | WP_099046536.1 | -

Genes: WP_099046536.1, WP_099046538.1